Pathway: Bacterial secretion system - Oceanobacillus oncorhynchi
KEGG pathway oon03070
Organism: Oceanobacillus oncorhynchi (Prokaryotes > Bacteria > Bacilli > Oceanobacillus)
Derived from the reference map by orthology, which does not show that the pathway is active here.
Class: Environmental Information Processing > Membrane transport

Gram-negative bacteria secrete a wide range of proteins whose functions include biogenesis of organelles, such as pilli and flagella, nutrient acquisition, virulence, and efflux of drugs and other toxins. Six distinct secretion systems have been shown to mediate protein export through the inner and outer membranes of Gram-negative bacteria. These pathways are highly conserved throughout the Gram-negative bacterial species. In Gram-positive bacteria, secreted proteins are commonly translocated across the single membrane by the Sec pathway or the two-arginine (Tat) pathway.

Genes
- secDF (NP440_12685): protein translocase subunit SecDF [K12257]
- secE (NP440_00590): preprotein translocase subunit SecE [K03073]
- secG (NP440_17460): preprotein translocase subunit SecG [K03075]
- secY (NP440_00805): preprotein translocase subunit SecY [K03076]
- yajC (NP440_12705): preprotein translocase subunit YajC [K03210]
- yidC (NP440_22405): membrane protein insertase YidC [K03217]
- yidC (NP440_06010): membrane protein insertase YidC [K03217]
- secA (NP440_17790): preprotein translocase subunit SecA [K03070; EC 7.4.2.8]
- ftsY (NP440_14965): signal recognition particle-docking protein FtsY [K03110]
- ffh (NP440_14955): signal recognition particle protein [K03106; EC 3.6.5.4]
- NP440_11670: twin-arginine translocase TatA/TatE family subunit [K03116]
- tatA (NP440_11860): twin-arginine translocase TatA/TatE family subunit [K03116]
- tatA (NP440_11865): twin-arginine translocase TatA/TatE family subunit [K03116]
- tatA (NP440_13315): twin-arginine translocase TatA/TatE family subunit [K03116]
- NP440_07395: twin-arginine translocase TatA/TatE family subunit [K03116]
- tatC (NP440_11855): twin-arginine translocase subunit TatC [K03118]
